A KEGG organism pathway
Organism: Devosia rhizosphaerae (Prokaryotes > Bacteria > Alphaproteobacteria > Devosia)
Projected from a reference pathway through KEGG orthologs, so not all of it need apply to this organism.
Only part of this genome's gene assignments is listed here.

[Reactions]
L-Alanine <=> Pyruvate. L-Alanine + NAD+ + H2O <=> Pyruvate + Ammonia + NADH + H+ (R00396, EC 1.4.1.1). Catalysed by alanine dehydrogenase: ald (QOV41_06940).

This pathway is Taurine and hypotaurine metabolism - Devosia rhizosphaerae.
KEGG pathway dri00430
Class: Metabolism > Metabolism of other amino acids
